Organism: Hanseniaspora uvarum. Proteins placed by automatic annotation (unreviewed entries).

Sub-pathway: (S)-tetrahydrodipicolinate from L-aspartate
Step 2 of 4: aspartate-semialdehyde dehydrogenase (EC 1.2.1.11). Genes: AWRI3580_g1084 (A0A1E5RTP8)
  L-aspartate 4-semialdehyde + phosphate + NADP(+) = 4-phospho-L-aspartate + NADPH + H(+) [RHEA:24284]

Pathway: L-lysine biosynthesis via DAP pathway (amino-acid biosynthesis) in Hanseniaspora uvarum.
